Xylan degradation in Paenibacillus algicola

Class: Glycan degradation. Proteins placed by automatic annotation (unreviewed entries).

Other members. Genes: E6C60_0311 (A0A4P8XFA0), E6C60_0326 (A0A4P8XIC5), E6C60_2190 (A0A4P8XKN4), E6C60_2191 (A0A4V1G3Z4)
